Organism: Pseudomonas cremoricolorata. Proteins placed by automatic annotation (unreviewed entries).

Member: UDP-N-acetylglucosamine diphosphorylase (EC 2.7.7.23); glucosamine-1-phosphate N-acetyltransferase (EC 2.3.1.157). Genes: glmU (LK03_06140, A0A089YAL4)
  N-acetyl-alpha-D-glucosamine 1-phosphate + UTP + H(+) = UDP-N-acetyl-alpha-D-glucosamine + diphosphate [RHEA:13509]
  alpha-D-glucosamine 1-phosphate + acetyl-CoA = N-acetyl-alpha-D-glucosamine 1-phosphate + CoA + H(+) [RHEA:13725]
Member: UDP-3-O-(3-hydroxymyristoyl)glucosamine N-acyltransferase (EC 2.3.1.191). Genes: lpxD (LK03_10980, A0A089YDE3)
  a UDP-3-O-[(3R)-3-hydroxyacyl]-alpha-D-glucosamine + a (3R)-hydroxyacyl-[ACP] = a UDP-2-N,3-O-bis[(3R)-3-hydroxyacyl]-alpha-D-glucosamine + holo-[ACP] + H(+) [RHEA:53836]
Member: lipid-A-disaccharide synthase (EC 2.4.1.182). Genes: lpxB (LK03_10995, A0A089WMG9)
  a lipid X + a UDP-2-N,3-O-bis[(3R)-3-hydroxyacyl]-alpha-D-glucosamine = a lipid A disaccharide + UDP + H(+) [RHEA:67828]

Pathway: LPS lipid A biosynthesis (bacterial outer membrane biogenesis) in Pseudomonas cremoricolorata.
